Dimethylallyl diphosphate biosynthesis in Desulfosporosinus youngiae DSM 17734

Class: Isoprenoid biosynthesis. Proteins placed by automatic annotation (unreviewed entries).

Sub-pathway: dimethylallyl diphosphate from (2E)-4-hydroxy-3-methylbutenyl diphosphate
Step 1 of 1: 4-hydroxy-3-methylbut-2-enyl diphosphate reductase (EC 1.17.7.4). Genes: ispH (DesyoDRAFT_1021, H5XT86)
  isopentenyl diphosphate + 2 oxidized [2Fe-2S]-[ferredoxin] + H2O = (2E)-4-hydroxy-3-methylbut-2-enyl diphosphate + 2 reduced [2Fe-2S]-[ferredoxin] + 2 H(+) [RHEA:24488]
  dimethylallyl diphosphate + 2 oxidized [2Fe-2S]-[ferredoxin] + H2O = (2E)-4-hydroxy-3-methylbut-2-enyl diphosphate + 2 reduced [2Fe-2S]-[ferredoxin] + 2 H(+) [RHEA:24825]
